A KEGG organism pathway
Organism: Microbacterium aurum (Prokaryotes > Bacteria > Actinomycetota > Microbacterium)
The steps and any description are KEGG's general ones. This genome's genes are matched to them by orthology.

Interactions and regulation (reference wiring, genes placed by orthology):
* Key: -> activation, -| inhibition, => induced expression, =| repressed expression, --- binding, -+- dissociation, ..> indirect effect, -/- lost interaction, ... state change.
* Orthophosphate is linked to BOH66_05575 [senX3] (relation type not given)
* BOH66_05575 [senX3] -> BOH66_05580 [regX3] (phosphorylation)
* BOH66_05580 [regX3] => BOH66_05520 [pstS]; BOH66_05575 [senX3]
* Potassium cation -> BOH66_07840 [kdpD]
* BOH66_07840 [kdpD] -> BOH66_07845 [kdpE] (phosphorylation)
* BOH66_07845 [kdpE] => BOH66_07825 [kdpA]; BOH66_07830 [kdpB]; BOH66_07835 [kdpC]
* BOH66_02850 [desK] -> BOH66_02855 [desR] (phosphorylation)
* BOH66_12720 [mtrB] -> BOH66_12725 [mtrA] (phosphorylation)
* BOH66_12725 [mtrA] => BOH66_00005 [dnaA]

Genes:
* BOH66_05575: two-component sensor histidine kinase [K07768; EC 2.7.13.3]
* BOH66_05580: DNA-binding response regulator [K07776]
* BOH66_05520: phosphate ABC transporter substrate-binding protein PstS [K02040]
* BOH66_07840: histidine kinase [K07646; EC 2.7.13.3]
* BOH66_07845: DNA-binding response regulator [K07667]
* BOH66_07825: potassium-transporting ATPase subunit KdpA [K01546]
* BOH66_07830: potassium-transporting ATPase subunit B [K01547; EC 7.2.2.6]
* BOH66_07835: potassium-transporting ATPase subunit C [K01548]
* BOH66_10690: heme A synthase [K02259; EC 1.17.99.9]
* BOH66_07620: serine protease [K08372; EC 3.4.21.-]
* BOH66_12720: two-component sensor histidine kinase [K07654; EC 2.7.13.3]
* BOH66_12725: DNA-binding response regulator [K07670]
* BOH66_00005: chromosomal replication initiation protein DnaA [K02313]
* BOH66_10480: CoA ester lyase [K01644; EC 4.1.3.34]
* BOH66_02850: hypothetical protein [K07778; EC 2.7.13.3]
* BOH66_02855: DNA-binding response regulator [K07693]
* BOH66_05245: pilus assembly protein CpaF [K02283; EC 7.4.2.8]
* BOH66_07970: type II secretion protein F [K12510]
* BOH66_05250: pilus assembly protein TadB [K12510]
* BOH66_07975: type II secretion protein F [K12511]
* BOH66_09700: type I glutamate--ammonia ligase [K01915; EC 6.3.1.2]
* BOH66_09710: type I glutamate--ammonia ligase [K01915; EC 6.3.1.2]
* BOH66_08120: acetyl-CoA acetyltransferase [K00626; EC 2.3.1.9]
* BOH66_01345: acetyl-CoA acetyltransferase [K00626; EC 2.3.1.9]
* BOH66_14930: acetyl-CoA acetyltransferase [K00626; EC 2.3.1.9]
* BOH66_04790: cytochrome ubiquinol oxidase subunit I [K00425; EC 7.1.1.7]
* BOH66_04785: cytochrome d ubiquinol oxidase subunit II [K00426; EC 7.1.1.7]
* BOH66_00845: protein tyrosine phosphatase [K25307; EC 3.1.3.48]
* BOH66_13885: hypothetical protein [K25307; EC 3.1.3.48]
* BOH66_13980: cellobiohydrolase [K01179; EC 3.2.1.4]

Name of this pathway: Two-component system - Microbacterium aurum
KEGG pathway maur02020
Class: Environmental Information Processing > Signal transduction

Two-component signal transduction systems enable bacteria to sense, respond, and adapt to changes in their environment or in their intracellular state. Each two-component system consists of a sensor protein-histidine kinase (HK) and a response regulator (RR). In the prototypical two-component pathway, the sensor HK phosphorylates its own conserved His residue in response to a signal(s) in the environment. Subsequently, the phosphoryl group of HK is transferred onto a specific Asp residue on the RR. The activated RR can then effect changes in cellular physiology, often by regulating gene expression. Two-component pathways thus often enable cells to sense and respond to stimuli by inducing changes in transcription.
